Bipolaris_sorokiniana_COBRApy_compatible (JorgeAEP/JorgeEspejel_MasterThesis): Drug metabolism - cytochrome P450
Organism: Bipolaris sorokiniana
27 reactions and 26 genes.

1. rxn11992, EC 1.14.14.1
   Oxygen + [Reduced NADPH---hemoprotein reductase] + Codeine => H2O + Formaldehyde + Morphine + [Oxidized NADPH---hemoprotein reductase]  (system)
   Genes: COCSADRAFT_90707 or COCSADRAFT_81362 or COCSADRAFT_241315 or COCSADRAFT_200558
   KEGG R03697
   Note: Included by getKEGGModelForOrganism (using HMMs)

2. rxn12031, EC 1.14.14.-
   Oxygen + [Reduced NADPH---hemoprotein reductase] + Codeine => H2O + Formaldehyde + [Oxidized NADPH---hemoprotein reductase] + Norcodeine  (system)
   Genes: COCSADRAFT_99931 or COCSADRAFT_37040 or COCSADRAFT_176329 or COCSADRAFT_135263 or COCSADRAFT_21313
   KEGG R08264
   Note: Included by getKEGGModelForOrganism (using HMMs)

3. tamoxifen,NADPH:oxygen oxidoreductase (N-oxide-forming), EC 1.14.13.8
   NADPH + Oxygen + H+ + Tamoxifen => H2O + NADP+ + Tamoxifen N-oxide  (system)
   Genes: COCSADRAFT_40805
   KEGG R08266
   Note: Included by getKEGGModelForOrganism (using HMMs)

4. rxn11795, EC 1.14.14.1, 1.14.14.-
   NADPH + Oxygen + H+ + Tamoxifen => H2O + NADP+ + Hydroxytamoxifen  (system)
   Genes: COCSADRAFT_90707 or COCSADRAFT_81362 or COCSADRAFT_241315 or COCSADRAFT_200558
   KEGG R08267
   Note: Included by getKEGGModelForOrganism (using HMMs)

5. rxn11798, EC 1.14.14.1
   NADPH + Oxygen + H+ + N-Desmethyltamoxifen => H2O + NADP+ + Endoxifen  (system)
   Genes: COCSADRAFT_90707 or COCSADRAFT_81362 or COCSADRAFT_241315 or COCSADRAFT_200558
   KEGG R08270
   Note: Included by getKEGGModelForOrganism (using HMMs)

6. rxn11799, EC 1.14.14.-
   NADPH + Oxygen + H+ + Tamoxifen => H2O + NADP+ + alpha-Hydroxytamoxifen  (system)
   Genes: COCSADRAFT_99931 or COCSADRAFT_37040 or COCSADRAFT_176329 or COCSADRAFT_135263 or COCSADRAFT_21313
   KEGG R08271
   Note: Included by getKEGGModelForOrganism (using HMMs)

7. rxn11802, EC 1.14.14.-
   NADPH + Oxygen + H+ + N-Desmethyltamoxifen => H2O + NADP+ + alpha-Hydroxy-N-desmethyltamoxifen  (system)
   Genes: COCSADRAFT_99931 or COCSADRAFT_37040 or COCSADRAFT_176329 or COCSADRAFT_135263 or COCSADRAFT_21313
   KEGG R08274
   Note: Included by getKEGGModelForOrganism (using HMMs)

8. rxn11803, EC 1.14.14.-
   NADPH + Oxygen + H+ + Cyclophosphamide (C07888) => H2O + NADP+ + 4-Hydroxycyclophosphamide  (system)
   Genes: COCSADRAFT_90707 or COCSADRAFT_81362 or COCSADRAFT_241315 or COCSADRAFT_348415 or COCSADRAFT_200558 or COCSADRAFT_99931 or COCSADRAFT_37040 or COCSADRAFT_176329 or COCSADRAFT_135263 or COCSADRAFT_21313
   KEGG R08275
   Note: Included by getKEGGModelForOrganism (using HMMs)

9. 4-glutathionyl cyclophosphamide hydrolase, EC 2.5.1.18
   Glutathione + Aldophosphamide => H2O + 4-Glutathionyl cyclophosphamide  (system)
   Genes: COCSADRAFT_175915 or COCSADRAFT_35747
   KEGG R08280
   Note: Included by getKEGGModelForOrganism (using HMMs)

10. alcophosphamide:NAD+ oxidoreductase, EC 1.1.1.1
   NADH + H+ + Aldophosphamide => NAD+ + Alcophosphamide  (system)
   Genes: COCSADRAFT_128373 or COCSADRAFT_105805 or COCSADRAFT_91429 or COCSADRAFT_102345 or COCSADRAFT_31931
   KEGG R08281
   Note: Included by getKEGGModelForOrganism (using HMMs)

11. carboxyphosphamide:NAD+ oxidoreductase, EC 1.2.1.5
   H2O + NAD+ + Aldophosphamide => NADH + H+ + Carboxyphosphamide  (system)
   Genes: COCSADRAFT_32828
   KEGG R08282
   Note: Included by getKEGGModelForOrganism (using HMMs)

12. carboxyphosphamide:NADP+ oxidoreductase, EC 1.2.1.5
   H2O + NADP+ + Aldophosphamide => NADPH + H+ + Carboxyphosphamide  (system)
   Genes: COCSADRAFT_32828
   KEGG R08283
   Note: Included by getKEGGModelForOrganism (using HMMs)

13. rxn11813, EC 1.14.14.-
   NADPH + Oxygen + H+ + Ifosfamide => H2O + NADP+ + 4-Hydroxyifosfamide  (system)
   Genes: COCSADRAFT_90707 or COCSADRAFT_81362 or COCSADRAFT_241315 or COCSADRAFT_348415 or COCSADRAFT_200558 or COCSADRAFT_99931 or COCSADRAFT_37040 or COCSADRAFT_176329 or COCSADRAFT_135263 or COCSADRAFT_21313
   KEGG R08285
   Note: Included by getKEGGModelForOrganism (using HMMs)

14. rxn11822, EC 1.14.14.1, 1.14.14.-
   NADPH + Oxygen + H+ + Lidocaine => H2O + NADP+ + 3-Hydroxylidocaine  (system)
   Genes: COCSADRAFT_90707 or COCSADRAFT_144700 or COCSADRAFT_81362 or COCSADRAFT_241315 or COCSADRAFT_170769 or COCSADRAFT_38535 or COCSADRAFT_99931 or COCSADRAFT_37040 or COCSADRAFT_176329 or COCSADRAFT_135263 or COCSADRAFT_21313
   KEGG R08294
   Note: Included by getKEGGModelForOrganism (using HMMs)

15. rxn11831, EC 1.14.14.-
   NADPH + Oxygen + H+ + Felbamate => H2O + NADP+ + p-Hydroxyfelbamate  (system)
   Genes: COCSADRAFT_90707 or COCSADRAFT_144700 or COCSADRAFT_81362 or COCSADRAFT_241315 or COCSADRAFT_170769 or COCSADRAFT_348415 or COCSADRAFT_200558 or COCSADRAFT_99931 or COCSADRAFT_37040 or COCSADRAFT_176329 or COCSADRAFT_135263 or COCSADRAFT_21313
   KEGG R08303
   Note: Included by getKEGGModelForOrganism (using HMMs)

16. rxn11832, EC 1.14.14.-
   NADPH + Oxygen + H+ + Felbamate => H2O + NADP+ + 2-Hydroxyfelbamate  (system)
   Genes: COCSADRAFT_90707 or COCSADRAFT_144700 or COCSADRAFT_81362 or COCSADRAFT_241315 or COCSADRAFT_170769 or COCSADRAFT_348415 or COCSADRAFT_200558 or COCSADRAFT_99931 or COCSADRAFT_37040 or COCSADRAFT_176329 or COCSADRAFT_135263 or COCSADRAFT_21313
   KEGG R08304
   Note: Included by getKEGGModelForOrganism (using HMMs)

17. 2-phenyl-1,3-propanediol monocarbamate:NAD+ oxidoreductase, EC 1.1.1.1
   NAD+ + 2-Phenyl-1,3-propanediol monocarbamate => NADH + H+ + 3-Carbamoyl-2-phenylpropionaldehyde  (system)
   Genes: COCSADRAFT_128373 or COCSADRAFT_105805 or COCSADRAFT_91429 or COCSADRAFT_102345 or COCSADRAFT_31931
   KEGG R08306
   Note: Included by getKEGGModelForOrganism (using HMMs)

18. 3-carbamoyl-2-phenylpropionaldehyde:NAD+ oxidoreductase, EC 1.2.1.5
   H2O + NAD+ + 3-Carbamoyl-2-phenylpropionaldehyde => NADH + H+ + 3-Carbamoyl-2-phenylpropionic acid  (system)
   Genes: COCSADRAFT_32828
   KEGG R08307
   Note: Included by getKEGGModelForOrganism (using HMMs)

19. 4-hydroxy-5-phenyltetrahydro-1,3-oxazin-2-one:NAD+ oxidoreductase, EC 1.1.1.1
   NAD+ + 4-Hydroxy-5-phenyltetrahydro-1,3-oxazin-2-one => NADH + H+ + 5-Phenyl-1,3-oxazinane-2,4-dione  (system)
   Genes: COCSADRAFT_128373 or COCSADRAFT_105805 or COCSADRAFT_91429 or COCSADRAFT_102345 or COCSADRAFT_31931
   KEGG R08310
   Note: Included by getKEGGModelForOrganism (using HMMs)

20. rxn11840, EC 1.14.14.1, 1.14.14.-
   NADPH + Oxygen + H+ + Carbamazepine => H2O + NADP+ + Carbamazepine-10,11-epoxide  (system)
   Genes: COCSADRAFT_90707 or COCSADRAFT_81362 or COCSADRAFT_241315 or COCSADRAFT_349154 or COCSADRAFT_348415 or COCSADRAFT_200558 or COCSADRAFT_99931 or COCSADRAFT_37040 or COCSADRAFT_176329 or COCSADRAFT_135263 or COCSADRAFT_21313
   KEGG R08312
   Note: Included by getKEGGModelForOrganism (using HMMs)

21. rxn11841, EC 1.14.14.-
   NADPH + Oxygen + H+ + Carbamazepine => H2O + NADP+ + 3-Hydroxycarbamazepine  (system)
   Genes: COCSADRAFT_90707 or COCSADRAFT_241315 or COCSADRAFT_99931 or COCSADRAFT_37040 or COCSADRAFT_176329 or COCSADRAFT_135263 or COCSADRAFT_21313
   KEGG R08313
   Note: Included by getKEGGModelForOrganism (using HMMs)

22. rxn11852, EC 1.14.14.-
   NADPH + Oxygen + H+ + Valproic acid => H2O + NADP+ + 4-Hydroxyvalproic acid  (system)
   Genes: COCSADRAFT_90707 or COCSADRAFT_241315 or COCSADRAFT_200558
   KEGG R08325
   Note: Included by getKEGGModelForOrganism (using HMMs)

23. rxn11853, EC 1.14.14.-
   NADPH + Oxygen + H+ + Valproic acid => H2O + NADP+ + 5-Hydroxyvalproic acid  (system)
   Genes: COCSADRAFT_90707 or COCSADRAFT_241315 or COCSADRAFT_200558
   KEGG R08326
   Note: Included by getKEGGModelForOrganism (using HMMs)

24. citalopram:oxygen oxidoreductase(deaminating)(flavin-containing), EC 1.4.3.4
   H2O + Oxygen + Citalopram => Hydrogen peroxide + Dimethylamine + Citalopram aldehyde  (system)
   Genes: COCSADRAFT_94107
   KEGG R08346
   Note: Included by getKEGGModelForOrganism (using HMMs)

25. citalopram aldehyde:oxygen oxidoreductase, EC 1.2.3.1
   H2O + Oxygen + Citalopram aldehyde => Hydrogen peroxide + Citalopram propionic acid  (system)
   Genes: COCSADRAFT_105648 or COCSADRAFT_172265
   KEGG R08349
   Note: Included by getKEGGModelForOrganism (using HMMs)

26. demethylcitalopram:oxygen oxidoreductase(deaminating)(flavin-containing), EC 1.4.3.4
   H2O + Oxygen + Demethylcitalopram => Hydrogen peroxide + Methylamine + Citalopram aldehyde  (system)
   Genes: COCSADRAFT_94107
   KEGG R08347
   Note: Included by getKEGGModelForOrganism (using HMMs)

27. didemethylcitalopram:oxygen oxidoreductase(deaminating)(flavin-containing), EC 1.4.3.4
   H2O + Oxygen + Didemethylcitalopram => Ammonia + Hydrogen peroxide + Citalopram aldehyde  (system)
   Genes: COCSADRAFT_94107
   KEGG R08348
   Note: Included by getKEGGModelForOrganism (using HMMs)

Genes: COCSADRAFT_90707, COCSADRAFT_81362, COCSADRAFT_241315, COCSADRAFT_200558, COCSADRAFT_99931, COCSADRAFT_37040, COCSADRAFT_176329, COCSADRAFT_135263, COCSADRAFT_21313, COCSADRAFT_40805, COCSADRAFT_348415, COCSADRAFT_175915, COCSADRAFT_35747, COCSADRAFT_128373, COCSADRAFT_105805, COCSADRAFT_91429, COCSADRAFT_102345, COCSADRAFT_31931, COCSADRAFT_32828, COCSADRAFT_144700, COCSADRAFT_170769, COCSADRAFT_38535, COCSADRAFT_349154, COCSADRAFT_94107, COCSADRAFT_105648, COCSADRAFT_172265